A KEGG organism pathway
Organism: Bacteroides fragilis YCH46 (Prokaryotes > Bacteria > Bacteroidota > Bacteroides)
Genes are placed on KEGG's reference pathway by orthology. The organism may not use every step.

Reaction sequence 1
1. Pyruvate => (R)-2-Methylmalate. Acetyl-CoA + Pyruvate + H2O <=> (R)-2-Methylmalate + CoA (R07399, EC 2.3.3.21). Catalysed by (R)-citramalate synthase: BF3445.
2. (R)-2-Methylmalate <=> 2-Methylmaleate. (R)-2-Methylmalate <=> 2-Methylmaleate + H2O (R03896, EC 4.2.1.35). Catalysed by 3-isopropylmalate/(R)-2-methylmalate dehydratase large subunit: BF3447; 3-isopropylmalate/(R)-2-methylmalate dehydratase small subunit: BF3446.
3. 2-Methylmaleate <=> D-erythro-3-Methylmalate. 2-Methylmaleate + H2O <=> D-erythro-3-Methylmalate (R03898, EC 4.2.1.35). Catalysed by 3-isopropylmalate/(R)-2-methylmalate dehydratase large subunit: BF3447; 3-isopropylmalate/(R)-2-methylmalate dehydratase small subunit: BF3446.
4. D-erythro-3-Methylmalate <=> 2-Oxobutanoate. 2-Oxobutanoate + CO2 + NADH + H+ <=> D-erythro-3-Methylmalate + NAD+ (R00994, EC 1.1.1.85). Catalysed by 3-isopropylmalate dehydrogenase: BF3444.

Further reactions
* Pyruvate => (S)-2-Acetolactate. (S)-2-Acetolactate + CO2 <=> 2 Pyruvate (R00226, EC 2.2.1.6). Catalysed by acetolactate synthase I/II/III large subunit: BF3762; acetolactate synthase I/III small subunit: BF3761.
* Itaconate <=> Itaconyl-CoA. ATP + Itaconate + CoA <=> ADP + Orthophosphate + Itaconyl-CoA (R02404, EC 6.2.1.5). Catalysed by succinyl-CoA synthetase alpha subunit: BF2256; succinyl-CoA synthetase beta subunit: BF2257.

The pathway described above: C5-Branched dibasic acid metabolism - Bacteroides fragilis YCH46
KEGG pathway bfr00660
Class: Metabolism > Carbohydrate metabolism

Modules complete in this genome
* Isoleucine biosynthesis, pyruvate => 2-oxobutanoate (M00535)
